Organism: Rhodomicrobium udaipurense. Proteins placed by automatic annotation (unreviewed entries).

Member: long-chain-acyl-CoA dehydrogenase (EC 1.3.8.8); medium-chain acyl-CoA dehydrogenase (EC 1.3.8.7). Genes: JDN41_01780 (A0A8I1GEP5)
  a long-chain 2,3-saturated fatty acyl-CoA + oxidized [electron-transfer flavoprotein] + H(+) = a long-chain (2E)-enoyl-CoA + reduced [electron-transfer flavoprotein] [RHEA:17721]
  a medium-chain 2,3-saturated fatty acyl-CoA + oxidized [electron-transfer flavoprotein] + H(+) = a medium-chain (2E)-enoyl-CoA + reduced [electron-transfer flavoprotein] [RHEA:14477]
Member: 3-hydroxyacyl-CoA dehydrogenase (EC 1.1.1.35). Genes: JDN41_05475 (A0A8I1GDM4), JDN41_07520 (A0A8I1GEN7), JDN41_01785 (A0A8I1GG67)
  a (3S)-3-hydroxyacyl-CoA + NAD(+) = a 3-oxoacyl-CoA + NADH + H(+) [RHEA:22432]

Pathway: fatty acid beta-oxidation (lipid metabolism) in Rhodomicrobium udaipurense.
